# 18 > 4 > 5 > 5

Organism: Solanum tuberosum
Source: MapMan bin assignment (Mercator4 v7, UniTato)

Genes assigned to this bin (2):
- Soltu.DM.11G017970
- Soltu.DM.09G016790

Identifier: 18.4.5.5
Parent bin: 18 > 4 > 5
